Glutathione metabolism in Mycobacterium pseudokansasii
Subsystem of 2341080.3 (emmamglass/ProbioticsAndWomensHealth), a genome-scale metabolic model of Mycobacterium pseudokansasii. It holds 13 reactions and 21 genes.
The model file names no subsystems; reactions are grouped by the subsystem or pathway that their identifiers have in BiGG, VMH, KEGG or MetaCyc, so a group may be only a fragment of its pathway.
Identifiers like tts:Ththe16_0829 are KEGG genes, often of other species, which seem to stand in for this genome's matching genes.

1. S-adenosylmethioninamine:cadaverine 3-aminopropyltransferase, EC 2.5.1.16
   Cadaverine + S-Adenosylmethioninamine ⇌ Aminopropylcadaverine + H+ + 5-Methylthioadenosine  (cytosol)
   Genes: tts:Ththe16_0829 or mkn:MKAN_26095

2. Isocitrate Dehydrogenase (Nadp+), EC 1.1.1.42
   NADP + Isocitrate → NADPH + CO2 + 2-Oxoglutarate  (cytosol)
   Genes: mkn:MKAN_15310 or mkn:MKAN_12150 or mkn:MKAN_20610

3. Glutathione Reductase (Nadph), EC 1.6.4.2, 1.8.1.7
   Oxidized glutathione + NADPH + H+ ⇌ NADP + 2 GSH  (cytosol)
   Genes: mzh:Mzhil_1631

4. gamma-L-Glutamyl-L-cysteinyl-glycine:spermidine ligase (ADP-forming), EC 6.3.1.8, 6.3.1.9
   ATP + GSH + Spermidine → Glutathionylspermidine + ADP + Phosphate + H+  (cytosol)
   Genes: hav:AT03_19415

5. gamma-L-Glutamyl-L-cysteinyl-glycine:spermidine amidase, EC 3.5.1.-, 3.5.1.78
   H2O + Glutathionylspermidine ⇌ GSH + Spermidine  (cytosol)
   Genes: hav:AT03_19415

6. Glutathione:L-Amino-Acid 5-Glutamyltransferase, EC 2.3.2.2
   GSH + L-Amino acid ⇌ Cys-Gly + (5-L-Glutamyl)-L-amino acid  (cytosol)
   Genes: amd:AMED_0106 or mkn:MKAN_11180 or mshg:MSG_04423

7. Glutathione Gamma-Glutamylaminopeptidase, EC 2.3.2.2, 3.4.19.13
   H2O + GSH ⇌ L-Glutamate + Cys-Gly  (cytosol)
   Genes: amd:AMED_0106 or mkn:MKAN_11180 or mshg:MSG_04423

8. Gamma-Glutamylcysteine Synthetase, EC 6.3.2.2
   ATP + L-Glutamate + L-Cysteine → gamma-Glutamylcysteine + ADP + Phosphate + H+  (cytosol)
   Genes: mkn:MKAN_13335 or rav:AAT18_12605 or fra:Francci3_2911 or actn:L083_6429 or pfla:Pflav_054300 or mkn:MKAN_18005

9. (5-L-Glutamyl)-L-amino-acid 5-glutamyltransferase (cyclizing), EC 2.3.2.4
   gamma-Glutamylcysteine → 5-Oxoproline + L-Cysteine  (cytosol)
   Genes: mvu:Metvu_1295 or tsn:W908_04880

10. L-cysteinylglycine dipeptidase, EC 3.4.11.1, 3.4.11.2, 3.4.11.23
   H2O + Cys-Gly ⇌ Glycine + L-Cysteine  (cytosol)
   Genes: mkn:MKAN_02980 or thef:E1B22_09010 or mkn:MKAN_05480

11. Cytosol Aminopeptidase, EC 3.4.11.1, 3.4.11.2, 3.4.11.23
   H2O + R-S-Cysteinylglycine ⇌ R-S-Alanine + Glycine  (cytosol)
   Genes: mkn:MKAN_02980 or thef:E1B22_09010 or mkn:MKAN_05480

12. (5-L-Glutamyl)-L-amino-acid 5-glutamyltransferase (cyclizing), EC 2.3.2.4
   (5-L-Glutamyl)-L-amino acid ⇌ L-Amino acid + 5-Oxoproline  (cytosol)
   Genes: mvu:Metvu_1295 or tsn:W908_04880

13. (5-Glutamyl)-peptide:amino-acid 5-glutamyltransferase, EC 2.3.2.2
   R-S-Glutathione + H2O ⇌ R-S-Cysteinylglycine + L-Glutamate  (cytosol)
   Genes: amd:AMED_0106 or mkn:MKAN_11180 or mshg:MSG_04423

Genes: mkn:MKAN_13335, rav:AAT18_12605, fra:Francci3_2911, actn:L083_6429, pfla:Pflav_054300, mkn:MKAN_18005, tts:Ththe16_0829, mkn:MKAN_26095, hav:AT03_19415, mvu:Metvu_1295, tsn:W908_04880, mkn:MKAN_15310, mkn:MKAN_12150, mkn:MKAN_20610, mzh:Mzhil_1631, amd:AMED_0106, mkn:MKAN_11180, mshg:MSG_04423, mkn:MKAN_02980, thef:E1B22_09010, mkn:MKAN_05480